Target: Xkr8
Organism: Rattus norvegicus (translated from human by orthology)
Identifier: Q5GH55

Regulation collected from pathway and interaction resources:
A0A0G2JSI8 regulates transcription of Xkr8 [HTRIdb; PMID 20610535]